A KEGG organism pathway
Organism: Syngnathoides biaculeatus (alligator pipefish) (Eukaryotes > Animals > Fishes > other Teleostei)
Genes are placed on KEGG's reference pathway by orthology. The organism may not use every step.

## Reactions
2-Oxo-3-hydroxy-4-phosphobutanoate <=> O-Phospho-4-hydroxy-L-threonine. O-Phospho-4-hydroxy-L-threonine + 2-Oxoglutarate <=> 2-Oxo-3-hydroxy-4-phosphobutanoate + L-Glutamate (R05085, EC 2.6.1.52). Catalysed by phosphoserine aminotransferase: psat1 (133498800).
Pyridoxine phosphate => Pyridoxal phosphate. Pyridoxine phosphate + Oxygen <=> Hydrogen peroxide + Pyridoxal phosphate (R00278, EC 1.4.3.5). Catalysed by pyridoxamine 5'-phosphate oxidase: pnpo (133495369).
Pyridoxal => Pyridoxal phosphate. ATP + Pyridoxal <=> ADP + Pyridoxal phosphate (R00174, EC 2.7.1.35). Catalysed by pyridoxine kinase: pdxkb (133509906), 133512567.
Pyridoxal phosphate => Pyridoxal. Pyridoxal phosphate + H2O <=> Pyridoxal + Orthophosphate (R00173, EC 3.1.3.74). Catalysed by pyridoxal phosphatase: pdxp (133499846); pyridoxal phosphate phosphatase PHOSPHO2: phospho2 (133498235).
Pyridoxal => 4-Pyridoxate. Pyridoxal + Oxygen + H2O <=> 4-Pyridoxate + Hydrogen peroxide (R01709, EC 1.2.3.1). Catalysed by aldehyde oxidase: aox6 (133494603).
Pyridoxine <=> Pyridoxal. Pyridoxine + Oxygen <=> Pyridoxal + Hydrogen peroxide (R01711, EC 1.4.3.5). Catalysed by pyridoxamine 5'-phosphate oxidase: pnpo.
Pyridoxine => Pyridoxine phosphate. ATP + Pyridoxine <=> ADP + Pyridoxine phosphate (R01909, EC 2.7.1.35). Catalysed by pyridoxine kinase: pdxkb, 133512567.
Pyridoxine phosphate => Pyridoxine. Pyridoxine + Orthophosphate <=> Pyridoxine phosphate + H2O (R01911, EC 3.1.3.74). Catalysed by pyridoxal phosphatase: pdxp; pyridoxal phosphate phosphatase PHOSPHO2: phospho2.
Pyridoxamine phosphate => Pyridoxal phosphate. Pyridoxamine phosphate + H2O + Oxygen <=> Pyridoxal phosphate + Ammonia + Hydrogen peroxide (R00277, EC 1.4.3.5). Catalysed by pyridoxamine 5'-phosphate oxidase: pnpo.
Pyridoxamine <=> Pyridoxal. Pyridoxamine + H2O + Oxygen <=> Pyridoxal + Ammonia + Hydrogen peroxide (R01710, EC 1.4.3.5). Catalysed by pyridoxamine 5'-phosphate oxidase: pnpo.
Pyridoxamine => Pyridoxamine phosphate. ATP + Pyridoxamine <=> ADP + Pyridoxamine phosphate (R02493, EC 2.7.1.35). Catalysed by pyridoxine kinase: pdxkb, 133512567.
Pyridoxamine phosphate => Pyridoxamine. Pyridoxamine + Orthophosphate <=> Pyridoxamine phosphate + H2O (R02494, EC 3.1.3.74). Catalysed by pyridoxal phosphatase: pdxp; pyridoxal phosphate phosphatase PHOSPHO2: phospho2.

This pathway is Vitamin B6 metabolism - Syngnathoides biaculeatus (alligator pipefish).
KEGG pathway sbia00750
Class: Metabolism > Metabolism of cofactors and vitamins
